# Protein biosynthesis > translation initiation > mRNA loading > mRNA unwinding factor (eIF4B)

Organism: Beta vulgaris subsp. vulgaris
Source: MapMan bin assignment (MapMan store resource 534)

Genes assigned to this bin (1):
- bv6_146970_ccgu

Identifier: 17.3.2.2
Parent bin: Protein biosynthesis > translation initiation > mRNA loading
